A KEGG organism pathway
Organism: Heterobasidion irregulare (Eukaryotes > Fungi > Basidiomycetes > Agaricomycetes)
Genes are placed on KEGG's reference pathway by orthology. The organism may not use every step.
Only part of this genome's gene assignments is listed here.

[Genes]
- HETIRDRAFT_154562: GTPase-like protein [K04393]
- HETIRDRAFT_157027: GTPase-like protein [K04513]
- HETIRDRAFT_155976: hypothetical protein [K04646]
- HETIRDRAFT_477333: hypothetical protein [K05754]
- HETIRDRAFT_380507: hypothetical protein [K16938]
- HETIRDRAFT_324145: hypothetical protein [K17260]
- arp3 (HETIRDRAFT_66889): actin-related protein 3 [K18584]

Name of this pathway: Bacterial invasion of epithelial cells - Heterobasidion irregulare
KEGG pathway hir05100
Class: Human Diseases > Infectious disease: bacterial

Many pathogenic bacteria can invade phagocytic and non-phagocytic cells and colonize them intracellularly, then become disseminated to other cells. Invasive bacteria induce their own uptake by non-phagocytic host cells (e.g. epithelial cells) using two mechanisms referred to as zipper model and trigger model. Listeria, Staphylococcus, Streptococcus, and Yersinia are examples of bacteria that enter using the zipper model. These bacteria express proteins on their surfaces that interact with cellular receptors, initiating signalling cascades that result in close apposition of the cellular membrane around the entering bacteria. Shigella and Salmonella are the examples of bacteria entering cells using the trigger model. These bacteria use type III secretion systems to inject protein effectors that interact with the actin cytoskeleton.
